One subsystem of KBase model GCF_000953435.1, a genome-scale metabolic model of Johnevansia muelleri (SeqCode): 3 reactions and 4 genes.
The model file names no subsystems; reactions are grouped by the subsystem or pathway that their identifiers have in BiGG, VMH, KEGG or MetaCyc, so a group may be only a fragment of its pathway.

- Fumarate + 2-Demethylmenaquinol 8 ⇌ Succinate + 2-Demethylmenaquinone 8 in the cytosol. fumarate reductase (EC 1.3.99.1), encoded by CEM_RS00605 or CEM_RS00595 or (CEM_RS00605 and CEM_RS00610).
- Fumarate + Menaquinol 8 ⇌ Succinate + Menaquinone 8 in the cytosol. fumarate reductase (EC 1.3.99.1), encoded by CEM_RS00605 or CEM_RS00595 or (CEM_RS00605 and CEM_RS00610).
- L-Malate + Menaquinone 8 → Oxaloacetate + Menaquinol 8 in the cytosol. Malate dehydrogenase (menaquinone 8 as acceptor) (EC 1.1.99.16), encoded by CEM_RS00975.

Genes: CEM_RS00605, CEM_RS00595, CEM_RS00610, CEM_RS00975

Subsystem: Citric Acid Cycle